quercetin sulfate biosynthesis

Organism: Brassica rapa FPsc
Source: Brapa_fpscCyc enzyme list, placed on PMN pathways by enzyme name (computationally predicted pathway/genome database)

Identifier: PWY-6199
Synonyms: quercetin sulphate biosynthesis
Pathway class: Flavonol Biosynthesis
Linked pathways: quercetin -> flavonol biosynthesis -> quercetin glycoside biosynthesis (Arabidopsis) -> methylquercetin biosynthesis
Evidence in the reference record: experimental
References: PMID 17095238, 1309801, 1741382, 16666908

Summary (from the reference record of this pathway):
Flavonoids are a class of plant secondary metabolites widely distributed in the plant kingdom. Over 10,000 flavonoids have been described in the literature [PMID 17587669]. They display important functions as attractants for pollinators, protective agents against UV light and various pathogens, antibiotics, and signal molecules involved in symbiosis with Rhizobia. Apart from their biological functions, they are also known for their antioxidant and anticancer and other bioactivities in humans. Flavonoids are usually found as water-soluble glycosides. However, the occurrence of methoxylated, acylated or sulfated derivatives of flavonoids have also been reported in plants. The presence of over 80 different flavonoids sulfates has been reported from various plant species. Enzymatic sulfonation of flavonoids is catalyzed by a family of sulfotransferases (STs) that transfer the sulfonate group of 3'-phosphoadenylyl-sulfate to the hydroxyl group of a flavonoid to produce a sulfate flavonoid ester.

Steps:
1. quercetin + 3'-phosphoadenylyl-sulfate => H+ + adenosine 3',5'-bisphosphate + quercetin 3-sulfate (EC 2.8.2.25; FLAVONOL-3-SULFOTRANSFERASE-RXN)
   enzyme: quercetin 3-sulfotransferase, encoded by Brara.I01262, Brara.K00153, Brara.I01712, Brara.I01440, Brara.C00236, Brara.G02838, Brara.K00597, Brara.K00598, Brara.C00235, Brara.H02601, Brara.H02014, Brara.G02532, Brara.B03167, Brara.A03545, Brara.J02604, Brara.C00308, Brara.A02025, Brara.A01620, Brara.A03544
2. quercetin 3-sulfate + 3'-phosphoadenylyl-sulfate => adenosine 3',5'-bisphosphate + H+ + quercetin-3,3'-bissulfate (EC 2.8.2.26; 2.8.2.26-RXN)
   no enzyme is linked to this step in the database
3. quercetin-3,3'-bissulfate + 3'-phosphoadenylyl-sulfate => adenosine 3',5'-bisphosphate + quercetin 3,3',7-trissulfate (EC 2.8.2.28; 2.8.2.28-RXN)
   no enzyme is linked to this step in the database
4. quercetin 3,3',7-trissulfate + 3'-phosphoadenylyl-sulfate => adenosine 3',5'-bisphosphate + H+ + quercetin 3, 3', 4', 7-tetrasulfate (RXN-10132)
   no enzyme is linked to this step in the database
5. quercetin 3-sulfate + 3'-phosphoadenylyl-sulfate => adenosine 3',5'-bisphosphate + H+ + quercetin-3,4'-bissulfate (EC 2.8.2.27; 2.8.2.27-RXN)
   no enzyme is linked to this step in the database
   follows step 1
6. quercetin-3,4'-bissulfate + 3'-phosphoadenylyl-sulfate => adenosine 3',5'-bisphosphate + quercetin 3, 4', 7-trisulfate (RXN-10130)
   no enzyme is linked to this step in the database
7. quercetin 3, 4', 7-trisulfate + 3'-phosphoadenylyl-sulfate => adenosine 3',5'-bisphosphate + H+ + quercetin 3, 3', 4', 7-tetrasulfate (RXN-10131)
   no enzyme is linked to this step in the database
8. S-adenosyl-L-methionine + quercetin => H+ + isorhamnetin + S-adenosyl-L-homocysteine (EC 2.1.1.42; RXN-8262)
   enzyme: quercetin 3'-O-methyltransferase, encoded by Brara.K00070, Brara.C01364, Brara.B01423, Brara.A01617, Brara.A01745, Brara.J00898, Brara.A01616, Brara.J00896
9. isorhamnetin + 3'-phosphoadenylyl-sulfate => adenosine 3',5'-bisphosphate + H+ + isorhamnetin 3-sulfate (RXN-10138)
   no enzyme is linked to this step in the database
10. isorhamnetin 3-sulfate + 3'-phosphoadenylyl-sulfate => H+ + adenosine 3',5'-bisphosphate + isorhamnetin 3, 4'-bisulfate (RXN-10244)
   no enzyme is linked to this step in the database

Genes (27): Brara.I01262, Brara.K00153, Brara.I01712, Brara.I01440, Brara.C00236, Brara.G02838, Brara.K00597, Brara.K00598, Brara.C00235, Brara.H02601, Brara.H02014, Brara.G02532, Brara.B03167, Brara.A03545, Brara.J02604, Brara.C00308, Brara.A02025, Brara.A01620, Brara.A03544, Brara.K00070, Brara.C01364, Brara.B01423, Brara.A01617, Brara.A01745, Brara.J00898, Brara.A01616, Brara.J00896
